# Cell wall organisation > Casparian strip formation > lignin polymerization scaffold protein (CASP)

Organism: Spirodela polyrhiza
Source: MapMan bin assignment (MapMan store resource 545)

Genes assigned to this bin (1):
- spipo0g0001600

Identifier: 21.10.4
Parent bin: Cell wall organisation > Casparian strip formation
